Pathway: Valine, leucine and isoleucine degradation - Tribolium castaneum (red flour beetle)
KEGG pathway tca00280
Organism: Tribolium castaneum (red flour beetle) (Eukaryotes > Animals > Insects > Coleoptera)
Genes are placed on KEGG's reference pathway by orthology. The organism may not use every step.
Class: Metabolism > Amino acid metabolism

Leucine degradation, leucine => acetoacetate + acetyl-CoA (module M00036, complete in this genome):
1. L-Leucine <=> 4-Methyl-2-oxopentanoate. L-Leucine + 2-Oxoglutarate <=> 4-Methyl-2-oxopentanoate + L-Glutamate (R01090, EC 2.6.1.42). Catalysed by branched-chain amino acid aminotransferase: Bcat (662431).
2. 4-Methyl-2-oxopentanoate + Enzyme N6-(lipoyl)lysine => [Dihydrolipoyllysine-residue (2-methylpropanoyl)transferase] S-(3-methylbutanoyl)dihydrolipoyllysine. 4-Methyl-2-oxopentanoate + Thiamin diphosphate <=> 3-Methyl-1-hydroxybutyl-ThPP + CO2 (R07601, EC 1.2.4.4). Catalysed by 2-oxoisovalerate dehydrogenase E1 component subunit alpha: BckdhA (660327); 2-oxoisovalerate dehydrogenase E1 component subunit beta: BckdhB (663575). Then: 3-Methyl-1-hydroxybutyl-ThPP + Enzyme N6-(lipoyl)lysine <=> [Dihydrolipoyllysine-residue (2-methylpropanoyl)transferase] S-(3-methylbutanoyl)dihydrolipoyllysine + Thiamin diphosphate (R07602, EC 1.2.4.4). Catalysed by 2-oxoisovalerate dehydrogenase E1 component subunit alpha: BckdhA; 2-oxoisovalerate dehydrogenase E1 component subunit beta: BckdhB.
3. [Dihydrolipoyllysine-residue (2-methylpropanoyl)transferase] S-(3-methylbutanoyl)dihydrolipoyllysine => 3-Methylbutanoyl-CoA + Enzyme N6-(dihydrolipoyl)lysine. 3-Methylbutanoyl-CoA + Enzyme N6-(dihydrolipoyl)lysine <=> CoA + [Dihydrolipoyllysine-residue (2-methylpropanoyl)transferase] S-(3-methylbutanoyl)dihydrolipoyllysine (R04097, EC 2.3.1.168). Catalysed by 2-oxoisovalerate dehydrogenase E2 component (dihydrolipoyl transacylase): Dbct (659782).
4. Enzyme N6-(dihydrolipoyl)lysine => Enzyme N6-(lipoyl)lysine. Enzyme N6-(dihydrolipoyl)lysine + NAD+ <=> Enzyme N6-(lipoyl)lysine + NADH + H+ (R07618, EC 1.8.1.4). Catalysed by dihydrolipoyl dehydrogenase: dld (657528).
5. From the product of step 3: 3-Methylbutanoyl-CoA => 3-Methylcrotonyl-CoA. 3-Methylbutanoyl-CoA + FAD <=> 3-Methylcrotonyl-CoA + FADH2 (R04095, EC 1.3.8.4, 1.3.8.7). Catalysed by acyl-CoA dehydrogenase: Mcad (659081), 662897, 662930; isovaleryl-CoA dehydrogenase: 662188.
6. 3-Methylcrotonyl-CoA => 3-Methylglutaconyl-CoA. ATP + 3-Methylcrotonyl-CoA + HCO3- <=> ADP + Orthophosphate + 3-Methylglutaconyl-CoA (R04138, EC 6.4.1.4). Catalysed by 3-methylcrotonyl-CoA carboxylase alpha subunit: Mccc1 (657963); 3-methylcrotonyl-CoA carboxylase beta subunit: Mccc2 (659023).
7. 3-Methylglutaconyl-CoA <=> (S)-3-Hydroxy-3-methylglutaryl-CoA. (S)-3-Hydroxy-3-methylglutaryl-CoA <=> 3-Methylglutaconyl-CoA + H2O (R02085, EC 4.2.1.18). Catalysed by methylglutaconyl-CoA hydratase: 659113.
8. (S)-3-Hydroxy-3-methylglutaryl-CoA => Acetoacetate. (S)-3-Hydroxy-3-methylglutaryl-CoA <=> Acetyl-CoA + Acetoacetate (R01360, EC 4.1.3.4). Catalysed by hydroxymethylglutaryl-CoA lyase: Hmgcl (661818).

Further reactions:
* Propanoyl-CoA => (S)-Methylmalonyl-CoA. ATP + Propanoyl-CoA + HCO3- <=> ADP + Orthophosphate + (S)-Methylmalonyl-CoA (R01859, EC 6.4.1.3). Catalysed by propionyl-CoA carboxylase alpha subunit: PCCA (663547); propionyl-CoA carboxylase beta subunit: 661503.
* 3-Methyl-2-oxobutanoic acid + Thiamin diphosphate => 2-Methyl-1-hydroxypropyl-ThPP. 3-Methyl-2-oxobutanoic acid + Thiamin diphosphate <=> 2-Methyl-1-hydroxypropyl-ThPP + CO2 (R07599, EC 1.2.4.4). Catalysed by 2-oxoisovalerate dehydrogenase E1 component subunit alpha: BckdhA; 2-oxoisovalerate dehydrogenase E1 component subunit beta: BckdhB.
* 2-Methyl-1-hydroxypropyl-ThPP + Enzyme N6-(lipoyl)lysine <=> [Dihydrolipoyllysine-residue (2-methylpropanoyl)transferase] S-(2-methylpropanoyl)dihydrolipoyllysine + Thiamin diphosphate (R07600, EC 1.2.4.4). Catalysed by 2-oxoisovalerate dehydrogenase E1 component subunit alpha: BckdhA; 2-oxoisovalerate dehydrogenase E1 component subunit beta: BckdhB.
* (S)-3-Methyl-2-oxopentanoic acid + Thiamin diphosphate => 2-Methyl-1-hydroxybutyl-ThPP. (S)-3-Methyl-2-oxopentanoic acid + Thiamin diphosphate <=> 2-Methyl-1-hydroxybutyl-ThPP + CO2 (R07603, EC 1.2.4.4). Catalysed by 2-oxoisovalerate dehydrogenase E1 component subunit alpha: BckdhA; 2-oxoisovalerate dehydrogenase E1 component subunit beta: BckdhB.
* Enzyme N6-(lipoyl)lysine + 2-Methyl-1-hydroxybutyl-ThPP => [Dihydrolipoyllysine-residue (2-methylpropanoyl)transferase] S-(2-methylbutanoyl)dihydrolipoyllysine + Thiamin diphosphate. 2-Methyl-1-hydroxybutyl-ThPP + Enzyme N6-(lipoyl)lysine <=> [Dihydrolipoyllysine-residue (2-methylpropanoyl)transferase] S-(2-methylbutanoyl)dihydrolipoyllysine + Thiamin diphosphate (R07604, EC 1.2.4.4). Catalysed by 2-oxoisovalerate dehydrogenase E1 component subunit alpha: BckdhA; 2-oxoisovalerate dehydrogenase E1 component subunit beta: BckdhB.
* [Dihydrolipoyllysine-residue (2-methylpropanoyl)transferase] S-(2-methylbutanoyl)dihydrolipoyllysine => (S)-2-Methylbutanoyl-CoA + Enzyme N6-(dihydrolipoyl)lysine. (S)-2-Methylbutanoyl-CoA + Enzyme N6-(dihydrolipoyl)lysine <=> CoA + [Dihydrolipoyllysine-residue (2-methylpropanoyl)transferase] S-(2-methylbutanoyl)dihydrolipoyllysine (R03174, EC 2.3.1.168). Catalysed by 2-oxoisovalerate dehydrogenase E2 component (dihydrolipoyl transacylase): Dbct.
* (S)-2-Methylbutanoyl-CoA => 2-Methylbut-2-enoyl-CoA. (S)-2-Methylbutanoyl-CoA + Acceptor <=> 2-Methylbut-2-enoyl-CoA + Reduced acceptor (R03172, EC 1.3.8.1, 1.3.8.5, 1.3.8.7). Catalysed by butyryl-CoA dehydrogenase: Arc42 (661684), 662653; acyl-CoA dehydrogenase: Mcad, 662897, 662930; short-chain 2-methylacyl-CoA dehydrogenase: 660569, 657543.
* 2-Methylbut-2-enoyl-CoA => (2S,3S)-3-Hydroxy-2-methylbutanoyl-CoA. (2S,3S)-3-Hydroxy-2-methylbutanoyl-CoA <=> 2-Methylbut-2-enoyl-CoA + H2O (R04204, EC 4.2.1.17). Catalysed by enoyl-CoA hydratase: 660433; enoyl-CoA hydratase / long-chain 3-hydroxyacyl-CoA dehydrogenase: Mtpalpha (662336).
* (2S,3S)-3-Hydroxy-2-methylbutanoyl-CoA <=> 2-Methylacetoacetyl-CoA. (2S,3S)-3-Hydroxy-2-methylbutanoyl-CoA + NAD+ <=> 2-Methylacetoacetyl-CoA + NADH + H+ (R04203, EC 1.1.1.178, 1.1.1.35). Catalysed by 3-hydroxyacyl-CoA dehydrogenase: 661810; 3-hydroxyacyl-CoA dehydrogenase / 3-hydroxy-2-methylbutyryl-CoA dehydrogenase: scu (660648).
* 2-Methylacetoacetyl-CoA => Propanoyl-CoA + Acetyl-CoA. Propanoyl-CoA + Acetyl-CoA <=> CoA + 2-Methylacetoacetyl-CoA (R00927, EC 2.3.1.16). Catalysed by acetyl-CoA acyltransferase 2: yip2 (656773); acetyl-CoA acyltransferase: Mtpbeta (664130).
* Acetyl-CoA <=> Acetoacetyl-CoA. 2 Acetyl-CoA <=> CoA + Acetoacetyl-CoA (R00238, EC 2.3.1.16, 2.3.1.9). Catalysed by acetyl-CoA C-acetyltransferase: Acat1 (663885), Acat2 (662066); acetyl-CoA acyltransferase 2: yip2; acetyl-CoA acyltransferase: Mtpbeta.
* Acetyl-CoA + Acetoacetyl-CoA => (S)-3-Hydroxy-3-methylglutaryl-CoA. (S)-3-Hydroxy-3-methylglutaryl-CoA + CoA <=> Acetyl-CoA + H2O + Acetoacetyl-CoA (R01978, EC 2.3.3.10). Catalysed by hydroxymethylglutaryl-CoA synthase: Hmgs (662232).
* [Dihydrolipoyllysine-residue (2-methylpropanoyl)transferase] S-(2-methylpropanoyl)dihydrolipoyllysine => 2-Methylpropanoyl-CoA + Enzyme N6-(dihydrolipoyl)lysine. 2-Methylpropanoyl-CoA + Enzyme N6-(dihydrolipoyl)lysine <=> CoA + [Dihydrolipoyllysine-residue (2-methylpropanoyl)transferase] S-(2-methylpropanoyl)dihydrolipoyllysine (R02662, EC 2.3.1.168). Catalysed by 2-oxoisovalerate dehydrogenase E2 component (dihydrolipoyl transacylase): Dbct.
* 2-Methylpropanoyl-CoA => 2-Methylprop-2-enoyl-CoA. 2-Methylpropanoyl-CoA + Acceptor <=> 2-Methylprop-2-enoyl-CoA + Reduced acceptor (R02661, EC 1.3.8.1, 1.3.8.5, 1.3.8.7). Catalysed by butyryl-CoA dehydrogenase: Arc42, 662653; acyl-CoA dehydrogenase: Mcad, 662897, 662930; short-chain 2-methylacyl-CoA dehydrogenase: 660569, 657543.
* 2-Methylprop-2-enoyl-CoA => (S)-3-Hydroxyisobutyryl-CoA. 2-Methylprop-2-enoyl-CoA + H2O <=> (S)-3-Hydroxyisobutyryl-CoA (R04224, EC 4.2.1.17). Catalysed by enoyl-CoA hydratase: 660433; enoyl-CoA hydratase / long-chain 3-hydroxyacyl-CoA dehydrogenase: Mtpalpha.
* (S)-3-Hydroxyisobutyryl-CoA => (S)-3-Hydroxyisobutyrate. (S)-3-Hydroxyisobutyryl-CoA + H2O <=> CoA + (S)-3-Hydroxyisobutyrate (R05064, EC 3.1.2.4). Catalysed by 3-hydroxyisobutyryl-CoA hydrolase: Hibch (657314).
* (S)-3-Hydroxyisobutyrate <=> (S)-Methylmalonate semialdehyde. (S)-3-Hydroxyisobutyrate + NAD+ <=> (S)-Methylmalonate semialdehyde + NADH + H+ (R05066, EC 1.1.1.31). Catalysed by 3-hydroxyisobutyrate/3-hydroxypropionate dehydrogenase: 663823.
* (S)-Methylmalonate semialdehyde => Methylmalonate. (S)-Methylmalonate semialdehyde + NAD+ + H2O <=> Methylmalonate + NADH + H+ (R03869, EC 1.2.1.3). Catalysed by aldehyde dehydrogenase (NAD+): 103312192, Aldh (656328), 659438, 661224, 661279, 103314817, 655896; aldehyde dehydrogenase family 7 member A1: Aldh7A1 (658395).
* Methylmalonate => (R)-Methylmalonyl-CoA. Methylmalonate + CoA + ATP <=> (R)-Methylmalonyl-CoA + AMP + Diphosphate (R03383, EC 6.2.1.-). Catalysed by malonyl-CoA/methylmalonyl-CoA synthetase: Acsf3 (664439).
* 3-Methylcrotonyl-CoA <=> 3-Hydroxyisovaleryl-CoA. 3-Hydroxyisovaleryl-CoA <=> 3-Methylcrotonyl-CoA + H2O (R04137, EC 4.2.1.17). Catalysed by enoyl-CoA hydratase: 660433; enoyl-CoA hydratase / long-chain 3-hydroxyacyl-CoA dehydrogenase: Mtpalpha.
* Acetoacetate <=> Acetoacetyl-CoA. Succinyl-CoA + Acetoacetate <=> Succinate + Acetoacetyl-CoA (R00410, EC 2.8.3.5). Catalysed by 3-oxoacid CoA-transferase: SCOT (657047).
* L-Valine <=> 3-Methyl-2-oxobutanoic acid. L-Valine + 2-Oxoglutarate <=> 3-Methyl-2-oxobutanoic acid + L-Glutamate (R01214, EC 2.6.1.42). Catalysed by branched-chain amino acid aminotransferase: Bcat.
* (R)-3-Amino-2-methylpropanoate <=> 2-Methyl-3-oxopropanoate. (R)-3-Amino-2-methylpropanoate + Pyruvate <=> 2-Methyl-3-oxopropanoate + L-Alanine (R02050, EC 2.6.1.40). Catalysed by alanine-glyoxylate transaminase / (R)-3-amino-2-methylpropionate-pyruvate transaminase: 658321.
* 2-Methyl-3-oxopropanoate => Propanoyl-CoA. 2-Methyl-3-oxopropanoate + CoA + NAD+ <=> Propanoyl-CoA + CO2 + NADH + H+ (R00922, EC 1.2.1.27). Catalysed by malonate-semialdehyde dehydrogenase (acetylating) / methylmalonate-semialdehyde dehydrogenase: 663091.
* L-Isoleucine <=> (S)-3-Methyl-2-oxopentanoic acid. L-Isoleucine + 2-Oxoglutarate <=> (S)-3-Methyl-2-oxopentanoic acid + L-Glutamate (R02199, EC 2.6.1.42). Catalysed by branched-chain amino acid aminotransferase: Bcat.
* L-3-Aminoisobutanoate <=> (S)-Methylmalonate semialdehyde. L-3-Aminoisobutanoate + 2-Oxoglutarate <=> (S)-Methylmalonate semialdehyde + L-Glutamate (R04188, EC 2.6.1.22). Catalysed by 4-aminobutyrate aminotransferase / (S)-3-amino-2-methylpropionate transaminase: 100142274, 656992, 100142469.

Modules complete in this genome:
* Leucine degradation, leucine => acetoacetate + acetyl-CoA (M00036)
